Phosphotransferase system (PTS) - Microbacterium galbinum
KEGG pathway mgab02060
Organism: Microbacterium galbinum (Prokaryotes > Bacteria > Actinomycetota > Microbacterium)
Derived from the reference map by orthology, which does not show that the pathway is active here.
Only part of this genome's gene assignments is listed here.
Class: Environmental Information Processing > Membrane transport

Interactions and regulation (reference wiring, genes placed by orthology)
  Key: -> activation, -| inhibition, => induced expression, =| repressed expression, --- binding, -+- dissociation, ..> indirect effect, -/- lost interaction, ... state change.
  Mannitol is linked to KV396_01060 [cmtB]/KV396_01055 [mtlA] (relation type not given)
  KV396_01060 [cmtB]/KV396_01055 [mtlA] is linked to D-Mannitol 1-phosphate (relation type not given)

Genes
  KV396_01060: PTS sugar transporter subunit IIA [K02798; EC 2.7.1.197]
  KV396_01055: PTS mannitol transporter subunit IICB [K02800; EC 2.7.1.197]
  ptsP (KV396_01050): (GenBank) phosphoenolpyruvate--protein phosphotransferase [K08483; EC 2.7.3.9]
